A KEGG organism pathway
Organism: Klebsiella quasivariicola (Prokaryotes > Bacteria > Enterobacteria > Klebsiella)
Derived from the reference map by orthology, which does not show that the pathway is active here.
Only part of this genome's gene assignments is listed here.

[Reaction sequence 1]
1. ADP => dADP. dADP + Thioredoxin disulfide + H2O <=> Thioredoxin + ADP (R02017, EC 1.17.4.1). Catalysed by ribonucleoside-diphosphate reductase alpha chain: B8P98_06155, B8P98_08570; ribonucleoside-diphosphate reductase beta chain: nrdF (B8P98_06150), B8P98_08565.
2. dADP => dATP. ATP + dADP <=> ADP + dATP (R01137, EC 2.7.4.6). Catalysed by nucleoside-diphosphate kinase: B8P98_07175.
3. New starting compound: GDP => dGDP. dGDP + Thioredoxin disulfide + H2O <=> GDP + Thioredoxin (R02019, EC 1.17.4.1). Catalysed by ribonucleoside-diphosphate reductase alpha chain: B8P98_06155, B8P98_08570; ribonucleoside-diphosphate reductase beta chain: nrdF, B8P98_08565.
4. dGDP => dGTP. ATP + dGDP <=> ADP + dGTP (R01857, EC 2.7.4.6). Catalysed by nucleoside-diphosphate kinase: B8P98_07175.
5. New starting compound: CDP => dCDP. dCDP + Thioredoxin disulfide + H2O <=> Thioredoxin + CDP (R02024, EC 1.17.4.1). Catalysed by ribonucleoside-diphosphate reductase alpha chain: B8P98_06155, B8P98_08570; ribonucleoside-diphosphate reductase beta chain: nrdF, B8P98_08565.
6. dCDP <=> dCTP. ATP + dCDP <=> ADP + dCTP (R02326, EC 2.7.4.6). Catalysed by nucleoside-diphosphate kinase: B8P98_07175.
7. New starting compound: UDP => dUDP. dUDP + Thioredoxin disulfide + H2O <=> Thioredoxin + UDP (R02018, EC 1.17.4.1). Catalysed by ribonucleoside-diphosphate reductase alpha chain: B8P98_06155, B8P98_08570; ribonucleoside-diphosphate reductase beta chain: nrdF, B8P98_08565.
8. dUDP <=> dUTP. ATP + dUDP <=> ADP + dUTP (R02331, EC 2.7.4.6). Catalysed by nucleoside-diphosphate kinase: B8P98_07175.

[Reaction sequence 2 (genes listed for only part of it)]
1. UDP => dUDP. Reaction R02018 (B8P98_06155, B8P98_08570, nrdF, B8P98_08565), as in step 7 of reaction sequence 1.
2. dUDP <=> dUTP. Reaction R02331 (B8P98_07175), as in step 8 of reaction sequence 1.
3. dUTP => dUMP. Reaction R02100.
4. dUMP => dTMP. Reaction R02101 or R06613.
5. dTMP => dTDP. ATP + dTMP <=> ADP + dTDP (R02094, EC 2.7.4.9). Catalysed by dTMP kinase: B8P98_17760.
6. dTDP <=> dTTP. ATP + dTDP <=> ADP + dTTP (R02093, EC 2.7.4.6). Catalysed by nucleoside-diphosphate kinase: B8P98_07175.

[Reaction sequence 3 (genes listed for only part of it)]
1. UMP <=> UDP. Reaction R00158.
2. UDP <=> UTP. ATP + UDP <=> ADP + UTP (R00156, EC 2.7.4.6). Catalysed by nucleoside-diphosphate kinase: B8P98_07175.
3. UTP => CTP. ATP + UTP + Ammonia <=> ADP + Orthophosphate + CTP (R00571, EC 6.3.4.2). Catalysed by CTP synthase: pyrG (B8P98_05470). Alternatively: ATP + UTP + L-Glutamine + H2O <=> ADP + Orthophosphate + CTP + L-Glutamate (R00573, EC 6.3.4.2). Catalysed by CTP synthase: pyrG.
4. CTP <=> CDP. ATP + CDP <=> ADP + CTP (R00570, EC 2.7.4.6). Catalysed by nucleoside-diphosphate kinase: B8P98_07175.

[Reaction sequence 4 (genes listed for only part of it)]
1. Uracil => (Z)-3-Ureidoacrylate peracid. Uracil + Reduced FMN + Oxygen <=> (Z)-3-Ureidoacrylate peracid + FMN (R09936, EC 1.14.99.46). Catalysed by pyrimidine oxygenase: rutA (B8P98_18060); flavin reductase: rutF (B8P98_18085).
2. (Z)-3-Ureidoacrylate peracid => (Z)-3-Peroxyaminoacrylate. (Z)-3-Ureidoacrylate peracid + H2O <=> (Z)-3-Peroxyaminoacrylate + Carbamate (R09947, EC 3.5.1.110). Catalysed by ureidoacrylate peracid hydrolase: rutB (B8P98_18065).
3. (Z)-3-Peroxyaminoacrylate <=> Aminoacrylate (R09982). Catalysed by aminoacrylate peracid reductase: rutC (B8P98_18070).
4. Aminoacrylate => 3-Oxopropanoate. Aminoacrylate + H2O <=> 3-Oxopropanoate + Ammonia (R09983, EC 3.5.1.-). Catalysed by aminoacrylate hydrolase: rutD (B8P98_18075).
5. 3-Oxopropanoate => 3-Hydroxypropanoate. Reaction R09289.

[Further reactions]
L-Glutamine => Carbamoyl phosphate. 2 ATP + L-Glutamine + HCO3- + H2O <=> 2 ADP + Orthophosphate + L-Glutamate + Carbamoyl phosphate (R00575, EC 6.3.5.5). Catalysed by carbamoyl-phosphate synthase large subunit: carB (B8P98_23585); carbamoyl-phosphate synthase small subunit: B8P98_23590.
Carbamoyl phosphate => N-Carbamoyl-L-aspartate. Carbamoyl phosphate + L-Aspartate <=> Orthophosphate + N-Carbamoyl-L-aspartate (R01397, EC 2.1.3.2). Catalysed by aspartate carbamoyltransferase catalytic subunit: pyrB (B8P98_24800); aspartate carbamoyltransferase regulatory subunit: B8P98_24805.
Orotidine 5'-phosphate => UMP. Orotidine 5'-phosphate <=> UMP + CO2 (R00965, EC 4.1.1.23). Catalysed by orotidine-5'-phosphate decarboxylase: pyrF (B8P98_15940).
UMP => Uridine. UMP + H2O <=> Uridine + Orthophosphate (R00963, EC 3.1.3.5). Catalysed by 5'-nucleotidase: B8P98_20195; 5'/3'-nucleotidase: B8P98_05610; 5'-nucleotidase / UDP-sugar diphosphatase: ushA (B8P98_21240).
UMP => Uracil. UMP + H2O <=> Uracil + D-Ribose 5-phosphate (R12955, EC 3.2.2.10). Catalysed by pyrimidine/purine-5'-nucleotide nucleosidase: B8P98_05395.
Uridine => Uracil. Uridine + H2O <=> Uracil + D-Ribose (R01080, EC 3.2.2.3, 3.2.2.8). Catalysed by non-specific riboncleoside hydrolase: B8P98_23675.
Uridine <=> Uracil. Uridine + Orthophosphate <=> Uracil + alpha-D-Ribose 1-phosphate (R01876, EC 2.4.2.2). Catalysed by purine/pyrimidine-nucleoside phosphorylase: B8P98_21890.
dUMP => dUDP. ATP + dUMP <=> ADP + dUDP (R02098, EC 2.7.4.9). Catalysed by dTMP kinase: B8P98_17760.
dUMP => Deoxyuridine. dUMP + H2O <=> Deoxyuridine + Orthophosphate (R02102, EC 3.1.3.5, 3.1.3.89). Catalysed by 5'-nucleotidase: B8P98_20195; 5'/3'-nucleotidase: B8P98_05610; 5'-deoxynucleotidase: B8P98_08360; 5'-nucleotidase / UDP-sugar diphosphatase: ushA.
Deoxyuridine => dUMP. ATP + Deoxyuridine <=> ADP + dUMP (R02099, EC 2.7.1.21). Catalysed by thymidine kinase: B8P98_11400.
Deoxyuridine <=> Uracil. Deoxyuridine + Orthophosphate <=> Uracil + 2-Deoxy-D-ribose 1-phosphate (R02484, EC 2.4.2.4). Catalysed by thymidine phosphorylase: deoA (B8P98_23920).
dTMP => Thymidine. dTMP + H2O <=> Thymidine + Orthophosphate (R01569, EC 3.1.3.5, 3.1.3.89). Catalysed by 5'-nucleotidase: B8P98_20195; 5'/3'-nucleotidase: B8P98_05610; 5'-deoxynucleotidase: B8P98_08360; 5'-nucleotidase / UDP-sugar diphosphatase: ushA.
Thymidine => dTMP. ATP + Thymidine <=> ADP + dTMP (R01567, EC 2.7.1.21). Catalysed by thymidine kinase: B8P98_11400.
dTMP => Thymine. dTMP + H2O <=> Thymine + 2-Deoxy-D-ribose 1-phosphate (R12956, EC 3.2.2.10). Catalysed by pyrimidine/purine-5'-nucleotide nucleosidase: B8P98_05395.
Thymidine <=> Thymine + 2-Deoxy-D-ribose 1-phosphate. Thymidine + Orthophosphate <=> Thymine + 2-Deoxy-D-ribose 1-phosphate (R01570, EC 2.4.2.2, 2.4.2.4). Catalysed by thymidine phosphorylase: deoA; purine/pyrimidine-nucleoside phosphorylase: B8P98_21890.
dTTP => dTMP. dTTP + H2O <=> dTMP + Diphosphate (R11323, EC 3.6.1.9). Catalysed by nucleoside triphosphate diphosphatase: B8P98_05465.
Ureidoacrylate => Aminoacrylate + Carbamate. Ureidoacrylate + H2O <=> Aminoacrylate + Carbamate (R09980, EC 3.5.1.110). Catalysed by ureidoacrylate peracid hydrolase: rutB.
UTP => UMP. UTP + H2O <=> UMP + Diphosphate (R00662, EC 3.6.1.9). Catalysed by nucleoside triphosphate diphosphatase: B8P98_05465.
UTP => dUTP. UTP + Formate <=> dUTP + CO2 + H2O (R11635, EC 1.1.98.6). Catalysed by ribonucleoside-triphosphate reductase (formate): B8P98_24865.
CTP => CMP. CTP + H2O <=> CMP + Diphosphate (R00515, EC 3.6.1.9). Catalysed by nucleoside triphosphate diphosphatase: B8P98_05465.
CMP => Cytosine. CMP + H2O <=> Cytosine + D-Ribose 5-phosphate (R00510, EC 3.2.2.10). Catalysed by pyrimidine/purine-5'-nucleotide nucleosidase: B8P98_05395.
Cytosine <=> Cytidine. Cytidine + Orthophosphate <=> Cytosine + alpha-D-Ribose 1-phosphate (R02296, EC 2.4.2.2). Catalysed by purine/pyrimidine-nucleoside phosphorylase: B8P98_21890.
CMP => Cytidine. CMP + H2O <=> Cytidine + Orthophosphate (R00511, EC 3.1.3.5). Catalysed by 5'-nucleotidase: B8P98_20195; 5'/3'-nucleotidase: B8P98_05610; 5'-nucleotidase / UDP-sugar diphosphatase: ushA.
dCMP => Deoxycytidine. dCMP + H2O <=> Deoxycytidine + Orthophosphate (R01664, EC 3.1.3.5, 3.1.3.89). Catalysed by 5'-nucleotidase: B8P98_20195; 5'/3'-nucleotidase: B8P98_05610; 5'-deoxynucleotidase: B8P98_08360; 5'-nucleotidase / UDP-sugar diphosphatase: ushA.
2'-Deoxy-5-hydroxymethylcytidine-5'-diphosphate => 2'-Deoxy-5-hydroxymethylcytidine-5'-triphosphate. 2'-Deoxy-5-hydroxymethylcytidine-5'-diphosphate + ATP <=> 2'-Deoxy-5-hydroxymethylcytidine-5'-triphosphate + ADP (R00139, EC 2.7.4.6). Catalysed by nucleoside-diphosphate kinase: B8P98_07175.
Deoxycytidine => Deoxyuridine. Deoxycytidine + H2O <=> Deoxyuridine + Ammonia (R02485, EC 3.5.4.5). Catalysed by cytidine deaminase: B8P98_08925.
Cytidine => Uridine. Cytidine + H2O <=> Uridine + Ammonia (R01878, EC 3.5.4.5). Catalysed by cytidine deaminase: B8P98_08925.
Cytidine => Cytosine. Cytidine + H2O <=> Cytosine + D-Ribose (R02137, EC 3.2.2.8). Catalysed by non-specific riboncleoside hydrolase: B8P98_23675.
CTP => dCTP. CTP + Formate <=> dCTP + CO2 + H2O (R11636, EC 1.1.98.6). Catalysed by ribonucleoside-triphosphate reductase (formate): B8P98_24865.
2',3'-Cyclic UMP => 3'-UMP. 2',3'-Cyclic UMP + H2O <=> 3'-UMP (R03538, EC 3.1.4.16). Catalysed by 2',3'-cyclic-nucleotide 2'-phosphodiesterase / 3'-nucleotidase: cpdB (B8P98_25095).
3'-UMP => Uridine. 3'-UMP + H2O <=> Uridine + Orthophosphate (R01877, EC 3.1.3.6). Catalysed by 2',3'-cyclic-nucleotide 2'-phosphodiesterase / 3'-nucleotidase: cpdB; 5'/3'-nucleotidase: B8P98_05610.
2',3'-Cyclic CMP => 3'-CMP. 2',3'-Cyclic CMP + H2O <=> 3'-CMP (R03929, EC 3.1.4.16). Catalysed by 2',3'-cyclic-nucleotide 2'-phosphodiesterase / 3'-nucleotidase: cpdB.
3'-CMP => Cytidine. 3'-CMP + H2O <=> Cytidine + Orthophosphate (R02370, EC 3.1.3.6). Catalysed by 2',3'-cyclic-nucleotide 2'-phosphodiesterase / 3'-nucleotidase: cpdB; 5'/3'-nucleotidase: B8P98_05610.

This pathway is Pyrimidine metabolism - Klebsiella quasivariicola.
KEGG pathway kqv00240
Class: Metabolism > Nucleotide metabolism

[Modules complete in this genome]
Deoxyribonucleotide biosynthesis, ADP/GDP/CDP/UDP => dATP/dGTP/dCTP/dUTP (M00053)
Pyrimidine deoxyribonucleotide biosynthesis, UDP => dTTP (M00938)
